Organism: Arthrobacter yangruifuii. Proteins placed by automatic annotation (unreviewed entries).

Sub-pathway: D-glyceraldehyde 3-phosphate and acetaldehyde from 2-deoxy-alpha-D-ribose 1-phosphate
Step 2 of 2: deoxyribose-phosphate aldolase (EC 4.1.2.4). Genes: deoC (GD627_12305, A0A5N6MFK7), deoC (GD627_13470, A0A5N6MFP4)
  2-deoxy-D-ribose 5-phosphate = D-glyceraldehyde 3-phosphate + acetaldehyde [RHEA:12821]

Pathway: 2-deoxy-D-ribose 1-phosphate degradation (carbohydrate degradation) in Arthrobacter yangruifuii.
